Organism: Parafrankia irregularis. Proteins placed by automatic annotation (unreviewed entries).

Member: UDP-glucose--hexose-1-phosphate uridylyltransferase (EC 2.7.7.12). Genes: Ga0074812_105194 (A0A0S4QLY2)
  alpha-D-galactose 1-phosphate + UDP-alpha-D-glucose = alpha-D-glucose 1-phosphate + UDP-alpha-D-galactose [RHEA:13989]

Pathway: galactose metabolism (carbohydrate metabolism) in Parafrankia irregularis.
